Organism: Lotus japonicus
Source: MapMan bin assignment (PLAZA 5.0)

Genes assigned to this bin (1):
- Lj3g0027197

MapMan bin: Protein modification > lipidation > glycophosphatidylinositol (GPI) anchor addition > GPI pre-assembly > GPI N-acetylglucosamine transferase complex > component PIG-C
Identifier: 18.3.4.1.1.2
Parent bin: Protein modification > lipidation > glycophosphatidylinositol (GPI) anchor addition > GPI pre-assembly > GPI N-acetylglucosamine transferase complex
